MapMan bin: Lipid metabolism > fatty acid biosynthesis > plastidial fatty acid synthase (ptFAS) system > termination of fatty acid chains
Species: Citrus clementina
Database: MapMan bin assignment (PLAZA 5.0)
Identifier: 5.1.4.7
Parent bin: Lipid metabolism > fatty acid biosynthesis > plastidial fatty acid synthase (ptFAS) system
Child terms with annotated genes: Lipid metabolism > fatty acid biosynthesis > plastidial fatty acid synthase (ptFAS) system > termination of fatty acid chains > oleoyl-ACP thioesterase (FATA) (1); Lipid metabolism > fatty acid biosynthesis > plastidial fatty acid synthase (ptFAS) system > termination of fatty acid chains > palmitoyl-ACP thioesterase (FATB) (2)

Lipid metabolism > fatty acid biosynthesis > plastidial fatty acid synthase (ptFAS) system > termination of fatty acid chains > oleoyl-ACP thioesterase (FATA) (1):
- LOC18046391 (oleoyl-acyl carrier protein thioesterase 1, chloroplastic)

Lipid metabolism > fatty acid biosynthesis > plastidial fatty acid synthase (ptFAS) system > termination of fatty acid chains > palmitoyl-ACP thioesterase (FATB) (2):
LOC18044309, LOC18055647
